Riboflavin/FAD biosynthesis in Thermodesulfomicrobium WS

Genome GCF_027925145.1 (Thermodesulfobacteriota); 7 of 12 orthologous groups present.

- ribA, GTP cyclohydrolase II (COG0807; EC 3.5.4.25): QMF81_RS04400 (WP_281752386.1, 402 aa)
  GTP + 4 H2O = 2,5-diamino-6-hydroxy-4-(5-phosphoribosylamino)-pyrimidine + formate + 2 phosphate + 3 H(+)
- RibD1, Diaminohydroxyphosphoribosylaminopyrimidine deaminase (COG0117; EC 3.5.4.26): QMF81_RS04410 (WP_281752390.1, 372 aa)
  2,5-diamino-6-hydroxy-4-(5-phosphoribosylamino)-pyrimidine + H2O + H(+) = 5-amino-6-(5-phospho-D-ribosylamino)uracil + NH4(+)
- RibD2, 5-amino-6-(5-phosphoribosylamino)uracil reductase (COG1985; EC 1.1.1.193): QMF81_RS04410 (WP_281752390.1, 372 aa)
  5-amino-6-(5-phospho-D-ribitylamino)uracil + NADP(+) = 5-amino-6-(5-phospho-D-ribosylamino)uracil + NADPH + H(+)
- RibB, 3,4-dihydroxy-2-butanone 4-phosphate synthase (COG0108; EC 4.1.99.12): QMF81_RS04400 (WP_281752386.1, 402 aa)
  D-ribulose 5-phosphate = (2S)-2-hydroxy-3-oxobutyl phosphate + formate + H(+)
- RibE, 6,7-dimethyl-8-ribityllumazine synthase (COG0054; EC 2.5.1.78): QMF81_RS04395 (WP_281752383.1, 161 aa)
  (2S)-2-hydroxy-3-oxobutyl phosphate + 5-amino-6-(D-ribitylamino)uracil = 6,7-dimethyl-8-(1-D-ribityl)lumazine + phosphate + 2 H2O + H(+)
- RibC, Riboflavin synthase (COG0307; EC 2.5.1.9): QMF81_RS04405 (WP_281752388.1, 217 aa)
  2 6,7-dimethyl-8-(1-D-ribityl)lumazine + H(+) = 5-amino-6-(D-ribitylamino)uracil + riboflavin
- RibF1, FAD synthase (COG0196; EC 2.7.7.2): QMF81_RS02110 (WP_281751577.1, 313 aa)
  FMN + ATP + H(+) = FAD + diphosphate
Not found in this genome: gch3 (COG2429), ArfB (COG1402), RibCA (COG1731), RifK (COG1339), RibL (COG0615)
